Benzoate degradation - Pseudoprevotella muciniphila
KEGG pathway alq00362
Organism: Pseudoprevotella muciniphila (Prokaryotes > Bacteria > Bacteroidota > Pseudoprevotella)
Genes are placed on KEGG's reference pathway by orthology. The organism may not use every step.
Class: Metabolism > Xenobiotics biodegradation and metabolism

## Reactions
2-Carboxy-2,5-dihydro-5-oxofuran-2-acetate <=> 2-Oxo-2,3-dihydrofuran-5-acetate. 2-Carboxy-2,5-dihydro-5-oxofuran-2-acetate <=> 2-Oxo-2,3-dihydrofuran-5-acetate + CO2 (R03470, EC 4.1.1.44). Catalysed by 4-carboxymuconolactone decarboxylase: C7Y71_008010.
Glutaconyl-1-CoA => Crotonoyl-CoA. Glutaconyl-1-CoA <=> Crotonoyl-CoA + CO2 (R03028, EC 1.3.8.6, 7.2.4.5). Catalysed by glutaconyl-CoA/methylmalonyl-CoA decarboxylase subunit gamma: C7Y71_005760.
